MapMan bin: Protein modification > lipidation > N-terminal myristoylation > N-myristoyltransferase
Species: Zoysia japonica ssp. nagirizaki
Database: MapMan bin assignment (PLAZA 5.0)
Identifier: 18.3.1.1
Parent bin: Protein modification > lipidation > N-terminal myristoylation

Genes assigned to this bin (2):
- Zjn_sc00011.1.g01340.1.cf.mkhc
- Zjn_sc00029.1.g03810.1.cf.mkhc
